PHAs Metabolism in Micromonospora rhizosphaerae DSM 45431
Subsystem of EMBL GEMs Micromonospora rhizosphaerae DSM 45431, a genome-scale metabolic model of Micromonospora rhizosphaerae DSM 45431. It holds 6 reactions and 1 gene.
The model file names no subsystems; reactions are grouped by the subsystem or pathway that their identifiers have in BiGG, VMH, KEGG or MetaCyc, so a group may be only a fragment of its pathway.

- (R)-3-Hydroxydodecanoyl-[acyl-carrier protein] + CoA ⇌ Acyl carrier protein + (R)-3-Hydroxydodecanoyl-CoA in the cytosol. 3 Hydroxyacyl ACPCoA Transacylase, no gene assigned.
- (R)-3-Hydroxytetradecanoyl-[acyl-carrier protein] + CoA ⇌ Acyl carrier protein + (R)-3-hydroxytetradecanoyl-coa in the cytosol. 3 Hydroxyacyl ACPCoA Transacylase, no gene assigned.
- (R)-3-Hydroxyoctanoyl-[acyl-carrier protein] + CoA ⇌ Acyl carrier protein + (R)-Hydroxyoctanoyl-CoA in the cytosol. 3 Hydroxyacyl ACPCoA Transacylase, no gene assigned.
- 3-Oxooctanoyl-CoA + H+ + NADPH ⇌ NADP+ + (R)-Hydroxyoctanoyl-CoA in the cytosol. 3R  3 Hydroxyacyl CoANADP oxidoreductase (EC 1.1.1.36), encoded by WP_091347380.1.
- 3-Oxotetradecanoyl-CoA + H+ + NADPH ⇌ NADP+ + (R)-3-hydroxytetradecanoyl-coa in the cytosol. 3R  3 Hydroxyacyl CoANADP oxidoreductase (EC 1.1.1.36), encoded by WP_091347380.1.
- 3-Oxododecanoyl-CoA + H+ + NADPH ⇌ NADP+ + (R)-3-Hydroxydodecanoyl-CoA in the cytosol. R  Hydroxyacyl CoANADP oxidoreductase, encoded by WP_091347380.1.